Uracil degradation via oxidative pathway in Actinomadura coerulea

Class: Pyrimidine metabolism. Proteins placed by automatic annotation (unreviewed entries).

Sub-pathway: malonate and urea from uracil
Step 2 of 3: barbiturase (EC 3.5.2.1). Genes: BKA00_000721 (A0A7X0FU91)
  barbiturate + H2O = 3-oxo-3-ureidopropanoate [RHEA:18653]
